fatty acid elongation pathway
Chinchilla lanigera, Rat Genome Database Pathway Ontology annotations

The C16 palmitate product of the fatty acid biosynthetic pathway can be esterifed to triacylglycerol or converted to longer chain saturated and unsaturated fatty acid molecules by elongases and desaturases, depending on the needs of the cell. The elongation pathway takes place in the endoplasmic reticulum or in the mitochondrion. Longer chain fatty acids are present in certain specialized tissues; for instance, myelin contains large amounts of C22 and C24 molecules.

Identifier: PW:0001136
Parent terms: is a fatty acid biosynthetic pathway
Evidence codes: ISO sequence orthology

Genes annotated directly: ISO from SMPDB (7):
- Hsd17b10 (hydroxysteroid 17-beta dehydrogenase 10)
- Hadha (hydroxyacyl-CoA dehydrogenase trifunctional multienzyme complex subunit alpha)
- Acaa2 (acetyl-CoA acyltransferase 2)
- Hadhb (hydroxyacyl-CoA dehydrogenase trifunctional multienzyme complex subunit beta)
- Echs1 (enoyl-CoA hydratase, short chain 1)
- Ppt1 (palmitoyl-protein thioesterase 1)
- Mecr (mitochondrial trans-2-enoyl-CoA reductase)
